DTTP biosynthesis in Natronosporangium hydrolyticum

Class: Pyrimidine metabolism. Proteins placed by automatic annotation (unreviewed entries).

Member: thymidylate synthase (FAD) (EC 2.1.1.148). Genes: thyX (JQS43_17895, A0A895YDD4)
  dUMP + (6R)-5,10-methylene-5,6,7,8-tetrahydrofolate + NADPH + H(+) = dTMP + (6S)-5,6,7,8-tetrahydrofolate + NADP(+) [RHEA:29043]
